A KEGG organism pathway
Organism: Streptococcus pneumoniae INV200 (serotype 14) (Prokaryotes > Bacteria > Bacilli > Streptococcus)
Genes are placed on KEGG's reference pathway by orthology. The organism may not use every step.

Reactions
* (R)-2-Methylmalate <=> 2-Methylmaleate. (R)-2-Methylmalate <=> 2-Methylmaleate + H2O (R03896, EC 4.2.1.35). Catalysed by 3-isopropylmalate/(R)-2-methylmalate dehydratase small subunit: SPNINV200_09830.
* 2-Methylmaleate <=> D-erythro-3-Methylmalate. 2-Methylmaleate + H2O <=> D-erythro-3-Methylmalate (R03898, EC 4.2.1.35). Catalysed by 3-isopropylmalate/(R)-2-methylmalate dehydratase small subunit: SPNINV200_09830.
* D-erythro-3-Methylmalate <=> 2-Oxobutanoate. 2-Oxobutanoate + CO2 + NADH + H+ <=> D-erythro-3-Methylmalate + NAD+ (R00994, EC 1.1.1.85). Catalysed by 3-isopropylmalate dehydrogenase: leuB (SPNINV200_09810).
* Pyruvate => (S)-2-Acetolactate. (S)-2-Acetolactate + CO2 <=> 2 Pyruvate (R00226, EC 2.2.1.6). Catalysed by acetolactate synthase I/II/III large subunit: alsS (SPNINV200_04040); acetolactate synthase I/III small subunit: ilvH (SPNINV200_04050).
* (S)-2-Acetolactate => (R)-Acetoin. (S)-2-Acetolactate <=> (R)-Acetoin + CO2 (R02948, EC 4.1.1.5). Catalysed by acetolactate decarboxylase: aldB (SPNINV200_12360).

Compounds on the reference map, across all species
Pyruvate; Acetyl-CoA; L-Glutamate; 2-Oxoglutarate; Acetate; Glyoxylate; Propanoyl-CoA; 2-Oxobutanoate; cis-Aconitate; Itaconate; Itaconyl-CoA; 4-Methylene-L-glutamate; (R)-Acetoin; (3S)-Citramalyl-CoA; 4-Methylene-L-glutamine; Mesaconate; 2-Methylmaleate; trans-Aconitate; (R)-2-Methylmalate; (S)-2-Methylmalate; 2-Hydroxyglutarate; Propanoyl phosphate; L-threo-3-Methylaspartate; (S)-2-Acetolactate; L-erythro-3-Methylmalyl-CoA; 2-Methylfumaryl-CoA; L-threo-3-Methylmalate; Methyloxaloacetate; D-threo-3-Methylmalate; D-erythro-3-Methylmalate; Parapyruvate; 4-Hydroxy-4-methylglutamate; 4-Methylene-2-oxoglutarate; 4-Methyl-L-glutamate; 2-Hydroxyparaconate

Name of this pathway: C5-Branched dibasic acid metabolism - Streptococcus pneumoniae INV200 (serotype 14)
KEGG pathway snv00660
Class: Metabolism > Carbohydrate metabolism

Related pathways
* Glycolysis / Gluconeogenesis; Citrate cycle (TCA cycle); Alanine, aspartate and glutamate metabolism; Valine, leucine and isoleucine biosynthesis; Pyruvate metabolism; Propanoate metabolism; Nicotinate and nicotinamide metabolism
